A KEGG organism pathway
Organism: Takifugu flavidus (sansaifugu) (Eukaryotes > Animals > Fishes > other Teleostei)
Derived from the reference map by orthology, which does not show that the pathway is active here.

Genes
pole3 (130519002): DNA polymerase epsilon subunit 3 [K02326; EC 2.7.7.7]
ruvbl1 (130524074): ruvB-like 1 [K04499; EC 5.6.2.4]
uchl5 (130528810): ubiquitin carboxyl-terminal hydrolase isozyme L5 [K05610; EC 3.4.19.12]
actb2 (130514712): actin, cytoplasmic 2 [K05692]
130525969: actin, cytoplasmic 3 [K05692]
actb1 (130526869): actin, cytoplasmic 1 [K05692]
130513116: probable histone deacetylase 1-B [K06067; EC 3.5.1.98]
130515896: histone deacetylase 2 [K06067; EC 3.5.1.98]
130517972: probable histone deacetylase 1-B [K06067; EC 3.5.1.98]
trrap (130526695): transformation/transcription domain-associated protein isoform X1 [K08874]
yy1b (130515718): transcriptional repressor protein YY1b isoform X1 [K09201]
yy1a (130540196): transcriptional repressor protein YY1a [K09201]
130517406: LOW QUALITY PROTEIN: histone-binding protein RBBP7-like [K10752]
130539739: histone-binding protein RBBP4 [K10752]
130513503: histone H2A [K11251]
130513520: histone H2A [K11251]
130513521: histone H2A [K11251]
130513522: histone H2A [K11251]
130513523: histone H2A [K11251]
130513524: histone H2A [K11251]
130519037: histone H2A-like [K11251]
130519749: core histone macro-H2A.2 [K11251]
130522592: histone H2A.Z [K11251]
130525378: histone H2A.V isoform X1 [K11251]
130527946: histone H2A-like [K11251]
130527949: histone H2A-like [K11251]
130527950: histone H2A-like [K11251]
130527951: histone H2A-like [K11251]
130534736: late histone H2A.2.2-like [K11251]
130537037: core histone macro-H2A.1 isoform X1 [K11251]
130537168: histone H2AX [K11251]
130538081: histone H2A type 1-H [K11251]
130538208: histone H2A [K11251]
130537843: histone acetyltransferase KAT5 isoform X1 [K11304; EC 2.3.1.48]
ing3 (130519202): inhibitor of growth protein 3 [K11319]
ep400 (130525556): E1A-binding protein p400 isoform X1 [K11320; EC 5.6.2.-]
brd8b (130531256): bromodomain-containing protein 8 isoform X1 [K11321]
130513652: enhancer of polycomb homolog 1-like isoform X1 [K11322]
130539554: enhancer of polycomb homolog 1-like isoform X1 [K11322]
dmap1 (130528483): DNA methyltransferase 1-associated protein 1 [K11324]
130521646: mortality factor 4-like protein 1 isoform X1 [K11339]
morf4l1 (130536215): mortality factor 4-like protein 1 isoform X1 [K11339]
actl6a (130528203): actin-like protein 6A [K11340]
yeats4 (130519497): YEATS domain-containing protein 4 [K11341]
mrgbp (130530686): MRG/MORF4L-binding protein [K11343]
meaf6 (130518402): chromatin modification-related protein MEAF6 isoform X1 [K11344]
mbd2 (130517148): methyl-CpG-binding domain protein 2 [K11590]
mbd3b (130528689): methyl-CpG-binding domain protein 3b isoform X1 [K11591]
mbd3a (130539041): methyl-CpG-binding domain protein 3a [K11591]
chd3 (130523297): chromodomain-helicase-DNA-binding protein 3 isoform X1 [K11642; EC 5.6.2.-]
130528043: chromodomain-helicase-DNA-binding protein 4-like isoform X1 [K11643; EC 5.6.2.-]
chd4b (130532894): chromodomain-helicase-DNA-binding protein 4 isoform X1 [K11643; EC 5.6.2.-]
smarca4a (130515461): SWI/SNF related, matrix associated, actin dependent regulator of chromatin, subfamily a, member 4a isoform X1 [K11647; EC 5.6.2.-]
smarca2 (130525725): probable global transcription activator SNF2L2 [K11647; EC 5.6.2.-]
130526779: transcription activator BRG1 isoform X1 [K11647; EC 5.6.2.-]
130516814: SWI/SNF-related matrix-associated actin-dependent regulator of chromatin subfamily B member 1-like isoform X1 [K11648]
smarcb1a (130526284): SWI/SNF-related matrix-associated actin-dependent regulator of chromatin subfamily B member 1-A isoform X1 [K11648]
smarcc1b (130518748): SWI/SNF complex subunit SMARCC1b isoform X1 [K11649]
smarcc2 (130524334): LOW QUALITY PROTEIN: SWI/SNF complex subunit SMARCC2 [K11649]
smarcc1a (130532493): SWI/SNF complex subunit SMARCC1 isoform X1 [K11649]
130513878: SWI/SNF-related matrix-associated actin-dependent regulator of chromatin subfamily D member 3 isoform X1 [K11650]
smarcd2 (130523417): SWI/SNF-related matrix-associated actin-dependent regulator of chromatin subfamily D member 2 isoform X1 [K11650]
smarcd1 (130524448): SWI/SNF-related matrix-associated actin-dependent regulator of chromatin subfamily D member 1 [K11650]
smarce1 (130515503): SWI/SNF-related matrix-associated actin-dependent regulator of chromatin subfamily E member 1 isoform X1 [K11651]
130527042: SWI/SNF-related matrix-associated actin-dependent regulator of chromatin subfamily E member 1-like isoform X1 [K11651]
arid1ab (130518315): AT-rich interactive domain-containing protein 1A isoform X1 [K11653]
130532329: AT-rich interactive domain-containing protein 1A-like isoform X1 [K11653]
arid1b (130539732): AT-rich interactive domain-containing protein 1B isoform X1 [K11653]
smarca5 (130528077): SWI/SNF-related matrix-associated actin-dependent regulator of chromatin subfamily A member 5 [K11654; EC 5.6.2.-]
baz1a (130512977): LOW QUALITY PROTEIN: bromodomain adjacent to zinc finger domain protein 1A [K11655]
chrac1 (130518629): chromatin accessibility complex protein 1 [K11656]
rsf1a (130534792): remodeling and spacing factor 1 [K11657]
130537095: remodeling and spacing factor 1-like isoform X1 [K11657]
baz1b (130534782): tyrosine-protein kinase BAZ1B [K11658]
mta2 (130522292): metastasis-associated protein MTA2 isoform X1 [K11660]
mta3 (130532893): metastasis-associated protein MTA3 isoform X1 [K11660]
mta1 (130539965): metastasis-associated protein MTA1 isoform X1 [K11660]
srcap (130526877): helicase SRCAP isoform X1 [K11661; EC 5.6.2.-]
actr6 (130536889): actin-related protein 6 [K11662]
znhit1 (130523076): zinc finger HIT domain-containing protein 1 [K11663]
vps72a (130518559): vacuolar protein sorting 72 homolog a [K11664]
ino80 (130515696): chromatin-remodeling ATPase INO80 isoform X1 [K11665; EC 5.6.2.-]
ino80b (130522719): INO80 complex subunit B [K11666]
ino80c (130540353): INO80 complex subunit C [K11667]
ino80da (130524149): INO80 complex subunit D isoform X1 [K11668]
ino80e (130533029): INO80 complex subunit E isoform X1 [K11669]
tfpt (130533040): TCF3 fusion partner isoform X1 [K11670]
nfrkb (130537140): LOW QUALITY PROTEIN: nuclear factor related to kappa-B-binding protein [K11671]
actr5 (130530374): actin-related protein 5 [K11672]
actr8 (130530554): actin-related protein 8 isoform X1 [K11673]
mcrs1 (130524608): microspherule protein 1 [K11674]
brd7 (130521882): bromodomain-containing protein 7 isoform X1 [K11723]
130527865: nucleosome-remodeling factor subunit BPTF-like isoform X1 [K11728]
130523916: protein polybromo-1-like [K11757]
pbrm1l (130524689): polybromo 1, like isoform X1 [K11757]
arid2 (130519290): LOW QUALITY PROTEIN: AT-rich interactive domain-containing protein 2 [K11765]
130530802: zinc finger protein ubi-d4-like isoform X1 [K13196]
dpf2 (130537845): zinc finger protein ubi-d4 isoform X1 [K13196]
baz2a (130530563): bromodomain adjacent to zinc finger domain protein 2A isoform X1 [K15224]
130529746: calcium-responsive transactivator-like isoform X1 [K15623]
ss18 (130538513): protein SSXT isoform X1 [K15623]
brd9 (130532372): bromodomain-containing protein 9 isoform X1 [K22184]
phf10 (130516758): PHD finger protein 10 [K22197]
dpf3 (130515860): zinc finger protein DPF3 isoform X1 [K22198]
dpf1 (130534873): zinc finger protein neuro-d4 [K22198]
130539993: zinc finger protein DPF3-like isoform X1 [K22198]
gatad2b (130517997): transcriptional repressor p66-beta [K23194]
gatad2ab (130528129): LOW QUALITY PROTEIN: GATA zinc finger domain containing 2Ab [K23194]
130538476: transcriptional repressor p66 alpha-like isoform X1 [K23194]
phf6 (130531337): PHD finger protein 6 [K23310]
130522954: chromatin complexes subunit BAP18-like isoform X1 [K23406]
130537648: chromatin complexes subunit BAP18-like [K23406]
bcl7a (130517065): B-cell CLL/lymphoma 7 protein family member A isoform X1 [K25605]
bcl7bb (130534783): B-cell CLL/lymphoma 7 protein family member B-B [K25605]
bicra (130535538): BRD4-interacting chromatin-remodeling complex-associated protein isoform X1 [K25612]
bicral (130530629): BRD4-interacting chromatin-remodeling complex-associated protein-like [K25613]
130536632: chromatin remodeling regulator CECR2 isoform X1 [K25830]
baz2ba (130514639): bromodomain adjacent to zinc finger domain protein 2B isoform X1 [K26167]
130517066: cyclin-dependent kinase 2-associated protein 1 isoform X1 [K26454]
cdk2ap2 (130527590): cyclin-dependent kinase 2-associated protein 2 [K26455]

The pathway described above: ATP-dependent chromatin remodeling - Takifugu flavidus (sansaifugu)
KEGG pathway tfs03082
Class: Genetic Information Processing > Chromosome
